One subsystem of AGORA2 Dorea longicatena ERR1022324, a genome-scale metabolic model of Dorea longicatena ERR1022324, version 2.01: 7 reactions and 7 genes.

1. Alanine dehydrogenase (EC 1.4.1.1)
   L-alanine + Water + Nicotinamide adenine dinucleotide <=> proton + Nicotinamide adenine dinucleotide - reduced + Ammonium + Pyruvate  (cytosol)
   Genes: ERR1022324.contigs.RAST.CDS.810

2. Alanine Racemase, EC 5.1.1.1
   L-alanine <=> D-alanine  (cytosol)
   Genes: ERR1022324.contigs.RAST.CDS.1612

3. D-alanine--D-alanine ligase (EC 6.3.2.4)
   2 D-alanine + ATP => ADP + D-Alanyl-D-alanine + proton + hydrogenphosphate  (cytosol)

4. Argininosuccinate Synthase, EC 6.3.4.5
   L-aspartate + ATP + L-citrulline => AMP + N(omega)-(L-Arginino)succinate + proton + Diphosphate  (cytosol)
   Genes: ERR1022324.contigs.RAST.CDS.3054

5. Argininosuccinate Lyase, EC 4.3.2.1
   N(omega)-(L-Arginino)succinate <=> L-arginine + Fumarate  (cytosol)
   Genes: ERR1022324.contigs.RAST.CDS.1246

6. asparagine synthetase, EC 6.3.1.1
   L-aspartate + ATP + Ammonium => AMP + L-asparagine + proton + Diphosphate  (cytosol)
   Genes: ERR1022324.contigs.RAST.CDS.1082

7. Aspartate Transaminase, EC 2.6.1.1
   2-Oxoglutarate + L-aspartate <=> L-glutamate + Oxaloacetate  (cytosol)
   Genes: ERR1022324.contigs.RAST.CDS.1912 or ERR1022324.contigs.RAST.CDS.2886

Genes: ERR1022324.contigs.RAST.CDS.810, ERR1022324.contigs.RAST.CDS.1612, ERR1022324.contigs.RAST.CDS.1246, ERR1022324.contigs.RAST.CDS.3054, ERR1022324.contigs.RAST.CDS.1082, ERR1022324.contigs.RAST.CDS.1912, ERR1022324.contigs.RAST.CDS.2886

Subsystem: Alanine and aspartate metabolism